Acute myeloid leukemia - Eptesicus fuscus (big brown bat)
KEGG pathway efus05221
Organism: Eptesicus fuscus (big brown bat) (Eukaryotes > Animals > Mammals > Chiroptera)
Derived from the reference map by orthology, which does not show that the pathway is active here.
Class: Human Diseases > Cancer: specific types

Interactions and regulation (reference wiring, genes placed by orthology):
* KIT activates PIK3CA group (PIK3CA, PIK3CD, PIK3CB, PIK3R3, PIK3R2, PIK3R1), GRB2 and STAT3/STAT5B/103293234 [STAT5A].
* GRB2 activates SOS2/SOS1.
* SOS2/SOS1 activates HRAS/KRAS/NRAS.
* HRAS/KRAS/NRAS activates PIK3CA group and BRAF/RAF1/ARAF.
* PIK3CA group is linked to AKT2/AKT3/AKT1 via Phosphatidylinositol-3,4,5-trisphosphate.
* AKT2/AKT3/AKT1 activates CHUK/IKBKB/IKBKG and MTOR by phosphorylation.
* AKT2/AKT3/AKT1 inhibits BAD by phosphorylation.
* CHUK/IKBKB/IKBKG acts indirectly on NFKB1/RELA.
* MTOR activates RPS6KB2/RPS6KB1.
* MTOR inhibits EIF4EBP1.
* BRAF/RAF1/ARAF activates MAP2K1/MAP2K2 by phosphorylation.
* MAP2K1/MAP2K2 activates MAPK1/MAPK3 by phosphorylation.
* STAT3/STAT5B/103293234 [STAT5A] induces expression of PIM1 and PIM2.
* FLT3 activates PIK3CA group, GRB2 and STAT3/STAT5B/103293234 [STAT5A].
* FLT3 inhibits CEBPA and SPI1.
* SPI1 has lost its interaction with CD14, ITGAM and FCGR1A.
* CEBPA has lost its interaction with PER2.
* NRAS activates PIK3CA group and BRAF/RAF1/ARAF.
* KRAS activates PIK3CA group and BRAF/RAF1/ARAF.
* RUNX1 has lost its interaction with CSF1R, MPO and CSF2.
* RUNX1/RUNX1T1 inhibits CEBPA and SPI1.
* RUNX1/RUNX1T1 induces expression of JUP.
* JUP induces expression of CCND1, MYC and PPARD.
* JUP binds TCF7 group (TCF7, TCF7L1, TCF7L2, LEF1).
* SPI1 has lost its interaction with CSF1R.
* RARA/PML induces expression of CCNA2/CCNA1, JUP, RARA/ZBTB16 and MYC.
* RARA/PML inhibits SPI1.
* RARA/PML represses expression of CEBPE and BCL2A1.
* RARA/ZBTB16 induces expression of CCNA2/CCNA1 and JUP.
* RARA/ZBTB16 represses expression of DUSP6.

Genes:
* PIK3CA (103286747): phosphatidylinositol 4,5-bisphosphate 3-kinase catalytic subunit alpha isoform [K00922; EC 2.7.1.153]
* PIK3CD (103295411): phosphatidylinositol 4,5-bisphosphate 3-kinase catalytic subunit delta isoform isoform X1 [K00922; EC 2.7.1.153]
* PIK3CB (103296140): phosphatidylinositol 4,5-bisphosphate 3-kinase catalytic subunit beta isoform isoform X1 [K00922; EC 2.7.1.153]
* BAD (103302047): bcl2-associated agonist of cell death [K02158]
* BCL2A1 (103304291): bcl-2-related protein A1 [K02162]
* NFKB1 (103299786): nuclear factor NF-kappa-B p105 subunit [K02580]
* TCF7 (103286726): transcription factor 7 isoform X1 [K02620]
* PER2 (103283235): period circadian protein 2 [K02633]
* PIK3R3 (103294784): phosphatidylinositol 3-kinase regulatory subunit gamma [K02649]
* PIK3R2 (103299551): phosphatidylinositol 3-kinase regulatory subunit beta [K02649]
* PIK3R1 (103305161): phosphatidylinositol 3-kinase regulatory subunit alpha isoform X1 [K02649]
* HRAS (103302548): GTPase HRas isoform X1 [K02833]
* SOS2 (103283761): son of sevenless homolog 2 isoform X1 [K03099]
* SOS1 (103305666): son of sevenless homolog 1 [K03099]
* GRB2 (103298291): growth factor receptor-bound protein 2 isoform X1 [K04364]
* BRAF (103294085): serine/threonine-protein kinase B-raf isoform X2 [K04365; EC 2.7.11.1]
* RAF1 (103295757): RAF proto-oncogene serine/threonine-protein kinase isoform X1 [K04366; EC 2.7.11.1]
* MAP2K1 (103283794): dual specificity mitogen-activated protein kinase kinase 1 isoform X2 [K04368; EC 2.7.12.2]
* MAP2K2 (103294231): dual specificity mitogen-activated protein kinase kinase 2 [K04369; EC 2.7.12.2]
* MAPK1 (103287001): mitogen-activated protein kinase 1 isoform X1 [K04371; EC 2.7.11.24]
* MAPK3 (103296283): mitogen-activated protein kinase 3 [K04371; EC 2.7.11.24]
* MYC (103292358): myc proto-oncogene protein [K04377]
* CD14 (103289828): monocyte differentiation antigen CD14 [K04391]
* AKT2 (103284312): RAC-beta serine/threonine-protein kinase isoform X2 [K04456; EC 2.7.11.1]
* AKT3 (103293483): RAC-gamma serine/threonine-protein kinase [K04456; EC 2.7.11.1]
* AKT1 (103301793): RAC-alpha serine/threonine-protein kinase isoform X1 [K04456; EC 2.7.11.1]
* CHUK (103288473): inhibitor of nuclear factor kappa-B kinase subunit alpha isoform X1 [K04467; EC 2.7.11.10]
* TCF7L1 (103299070): transcription factor 7-like 1 [K04490]
* TCF7L2 (103288569): transcription factor 7-like 2 isoform X1 [K04491]
* LEF1 (103293875): lymphoid enhancer-binding factor 1 isoform X1 [K04492]
* CCND1 (103290903): G1/S-specific cyclin-D1 [K04503]
* PPARD (103295521): peroxisome proliferator-activated receptor delta isoform X1 [K04504]
* RPS6KB2 (103291072): ribosomal protein S6 kinase beta-2 [K04688; EC 2.7.11.1]
* RPS6KB1 (103293178): ribosomal protein S6 kinase beta-1 isoform X1 [K04688; EC 2.7.11.1]
* STAT3 (103293093): signal transducer and activator of transcription 3 isoform X1 [K04692]
* PIM1 (103295567): serine/threonine-protein kinase pim-1 [K04702; EC 2.7.11.1]
* RELA (103291087): transcription factor p65 isoform X1 [K04735]
* CSF1R (103295744): macrophage colony-stimulating factor 1 receptor [K05090; EC 2.7.10.1]
* KIT (103284972): mast/stem cell growth factor receptor Kit [K05091; EC 2.7.10.1]
* FLT3 (103296752): receptor-type tyrosine-protein kinase FLT3 [K05092; EC 2.7.10.1]
* CSF2 (103286945): granulocyte-macrophage colony-stimulating factor [K05427]
* ITGAM (103296227): integrin alpha-M isoform X1 [K06461]
* FCGR1A (103299030): high affinity immunoglobulin gamma Fc receptor I [K06498]
* CCNA2 (103301644): cyclin-A2 isoform X1 [K06627]
* CCNA1 (103303305): cyclin-A1 [K06627]
* MTOR (103295323): serine/threonine-protein kinase mTOR [K07203; EC 2.7.11.1]
* EIF4EBP1 (103290263): eukaryotic translation initiation factor 4E-binding protein 1 [K07205]
* IKBKB (103288179): inhibitor of nuclear factor kappa-B kinase subunit beta [K07209; EC 2.7.11.10]
* IKBKG (103302255): NF-kappa-B essential modulator [K07210]
* KRAS (103285154): GTPase KRas isoform X1 [K07827]
* NRAS (103291212): GTPase NRas [K07828]
* RUNX1 (103289919): runt-related transcription factor 1 [K08367]
* RARA (103289024): retinoic acid receptor alpha isoform X1 [K08527]
* PIM2 (103301291): serine/threonine-protein kinase pim-2 isoform X3 [K08806; EC 2.7.11.1]
* ARAF (103296401): serine/threonine-protein kinase A-Raf [K08845; EC 2.7.11.1]
* CEBPA (103284477): CCAAT/enhancer binding protein (C/EBP), alpha [K09055]
* SPI1 (103290832): transcription factor PU.1 [K09438]
* CEBPE (103301517): CCAAT/enhancer binding protein (C/EBP), epsilon [K10051]
* RUNX1T1 (103292351): protein CBFA2T1 [K10053]
* PML (103300198): protein PML isoform X1 [K10054; EC 2.3.2.-]
* ZBTB16 (103293764): zinc finger and BTB domain-containing protein 16 [K10055]
* JUP (103293108): junction plakoglobin [K10056]
* MPO (103291649): myeloperoxidase [K10789; EC 1.11.2.2]
* 103293234: signal transducer and activator of transcription 5A isoform X1 [K11223]
* STAT5B (103293235): signal transducer and activator of transcription 5B isoform X1 [K11224]
* DUSP6 (103288062): dual specificity protein phosphatase 6 [K21946; EC 3.1.3.16, 3.1.3.48]
